Pyridoxine 5'-phosphate biosynthesis in Phenylobacterium soli

Class: Cofactor biosynthesis. Proteins placed by automatic annotation (unreviewed entries).

Sub-pathway: pyridoxine 5'-phosphate from D-erythrose 4-phosphate
Step 4 of 5: 4-hydroxythreonine-4-phosphate dehydrogenase (EC 1.1.1.262). Genes: pdxA (DJ017_13370, A0A328AKR6)
  4-(phosphooxy)-L-threonine + NAD(+) = 3-amino-2-oxopropyl phosphate + CO2 + NADH [RHEA:32275]
Step 5 of 5: pyridoxine 5'-phosphate synthase (EC 2.6.99.2). Genes: pdxJ (DJ017_13825, A0A328AMD6)
  3-amino-2-oxopropyl phosphate + 1-deoxy-D-xylulose 5-phosphate = pyridoxine 5'-phosphate + phosphate + 2 H2O + H(+) [RHEA:15265]
